L-methionine biosynthesis via de novo pathway in Paracidovorax valerianellae

Class: Amino-acid biosynthesis. Proteins placed by automatic annotation (unreviewed entries).

Sub-pathway: L-homoserine from L-aspartate
Step 1 of 3: aspartate kinase (EC 2.7.2.4). Genes: SAMN05192589_101457 (A0A1G6JQY8)
  L-aspartate + ATP = 4-phospho-L-aspartate + ADP [RHEA:23776]
Step 2 of 3: aspartate-semialdehyde dehydrogenase (EC 1.2.1.11). Genes: asd (SAMN05192589_10739, A0A1G6VJ95)
  L-aspartate 4-semialdehyde + phosphate + NADP(+) = 4-phospho-L-aspartate + NADPH + H(+) [RHEA:24284]

Sub-pathway: O-succinyl-L-homoserine from L-homoserine
Step 1 of 1: homoserine O-succinyltransferase (EC 2.3.1.46). Genes: metXS (SAMN05192589_104180, A0A1G6RNT5)
  L-homoserine + succinyl-CoA = O-succinyl-L-homoserine + CoA [RHEA:22008]

Sub-pathway: L-homocysteine from O-succinyl-L-homoserine
Step 1 of 1. Genes: metZ (SAMN05192589_11091, A0A1G6YKE1)
  O-succinyl-L-homoserine + hydrogen sulfide = L-homocysteine + succinate [RHEA:27826]

Sub-pathway: L-methionine from L-homocysteine (MetE route)
Step 1 of 1: 5-methyltetrahydropteroyltriglutamate--homocysteine S-methyltransferase (EC 2.1.1.14). Genes: metE (SAMN05192589_1068, A0A1G6U771)
  5-methyltetrahydropteroyltri-L-glutamate + L-homocysteine = tetrahydropteroyltri-L-glutamate + L-methionine [RHEA:21196]

Sub-pathway: L-methionine from L-homocysteine (MetH route)
Step 1 of 1: methionine synthase (EC 2.1.1.13). Genes: SAMN05192589_109107 (A0A1G6XTW3)
  (6S)-5-methyl-5,6,7,8-tetrahydrofolate + L-homocysteine = (6S)-5,6,7,8-tetrahydrofolate + L-methionine [RHEA:11172]

Not placed at a step:
Other members. Genes: SAMN05192589_104205 (A0A1G6RQM5), SAMN05192589_10719 (A0A1G6VF28)
